# Monobactam biosynthesis - Nitratireductor rhodophyticola
KEGG pathway nrh00261
Organism: Nitratireductor rhodophyticola (Prokaryotes > Bacteria > Alphaproteobacteria > Nitratireductor)
Projected from a reference pathway through KEGG orthologs, so not all of it need apply to this organism.
Class: Metabolism > Biosynthesis of other secondary metabolites

Monobactams are beta-lactam antibiotics containing a monocyclic beta-lactam nucleus, which is structurally different from penicillin and cephalosporin core structures with another fused ring. This diagram shows biosynthesis of nocardicin A, a naturally occurring monobactam, via the pentapeptide formed by condensation of L-4-hydroxyphenylglycine (L-pHPG), L-arginine and L-serine. Other naturally occurring monobactams are also shown but the biosynthetic pathway is not yet fully characterized. Sulfazecin and other 3-aminomonobactamic acid derivatives are derived from serine or threonine, and tabtoxinine-beta-lactam is a phytotoxin. Aztreonam, a synthetic monobactam originally isolated as SQ 26,180 from Chromobacterium violaceum, is the first clinically used monobactam.

## Reactions
  L-Aspartate => 4-Phospho-L-aspartate. ATP + L-Aspartate <=> ADP + 4-Phospho-L-aspartate (R00480, EC 2.7.2.4). Catalysed by aspartate kinase: T8J41_07895, T8J41_09300.
  Sulfate => Adenylyl sulfate. ATP + Sulfate <=> Diphosphate + Adenylyl sulfate (R00529, EC 2.7.7.4). Catalysed by bifunctional enzyme CysN/CysC: cysN (T8J41_19070); sulfate adenylyltransferase subunit 2: cysD (T8J41_19075).
  Pyruvate + L-Aspartate 4-semialdehyde => (2S,4S)-4-Hydroxy-2,3,4,5-tetrahydrodipicolinate. L-Aspartate 4-semialdehyde + Pyruvate <=> (2S,4S)-4-Hydroxy-2,3,4,5-tetrahydrodipicolinate + H2O (R10147, EC 4.3.3.7). Catalysed by 4-hydroxy-tetrahydrodipicolinate synthase: T8J41_12280, dapA (T8J41_18410).
  (2S,4S)-4-Hydroxy-2,3,4,5-tetrahydrodipicolinate => 2,3,4,5-Tetrahydrodipicolinate. 2,3,4,5-Tetrahydrodipicolinate + NAD+ + H2O <=> (2S,4S)-4-Hydroxy-2,3,4,5-tetrahydrodipicolinate + NADH + H+ (R04198, EC 1.17.1.8). Catalysed by 4-hydroxy-tetrahydrodipicolinate reductase: dapB (T8J41_05895).
  (2S,4S)-4-Hydroxy-2,3,4,5-tetrahydrodipicolinate => 2,3,4,5-Tetrahydrodipicolinate. 2,3,4,5-Tetrahydrodipicolinate + NADP+ + H2O <=> (2S,4S)-4-Hydroxy-2,3,4,5-tetrahydrodipicolinate + NADPH + H+ (R04199, EC 1.17.1.8). Catalysed by 4-hydroxy-tetrahydrodipicolinate reductase: dapB.

## Other genes on the map
  T8J41_06240: aspartate-semialdehyde dehydrogenase [K00133; EC 1.2.1.11]
